# ABC transporters - Mycoplasma yeatsii
KEGG pathway myt02010
Organism: Mycoplasma yeatsii (Prokaryotes > Bacteria > Mycoplasmatota > Mycoplasma)
Genes are placed on KEGG's reference pathway by orthology. The organism may not use every step.
Class: Environmental Information Processing > Membrane transport

## Interactions and regulation (reference wiring, genes placed by orthology)
- Key: -> activation, -| inhibition, => induced expression, =| repressed expression, --- binding, -+- dissociation, ..> indirect effect, -/- lost interaction, ... state change.
- Orthophosphate is linked to the complex of pstB + pstA + pstS (relation type not given)
- Orthophosphoric monoester is linked to the complex of phnC/MYE_01935 [phnC] + phnE/MYE_01930 [phnE] + MYE_03930 [phnD]/MYE_01940 [phnD] (relation type not given)
- Spermidine/Putrescine is linked to the complex of potA + potB + potCD (relation type not given)
- Maltose/Maltodextrin is linked to gtsA (relation type not given)
- Galactose oligosaccharide/Cyclomaltodextrin/Maltodextrin is linked to gtsA (relation type not given)
- Melibiose/Raffinose/Isomaltotriose is linked to gtsA (relation type not given)
- Mannitol/D-Sorbitol is linked to gtsA (relation type not given)
- Sucrose/Maltose/alpha,alpha-Trehalose is linked to gtsA (relation type not given)
- Oligopeptide is linked to the complex of oppF + oppD + oppC + oppB + oppA (relation type not given)
- Cellobiose is linked to gtsA (relation type not given)
- alpha-1,5-L-Arabinobiose/alpha-1,5-L-Arabinotriose/alpha-1,5-L-Arabinotetraose is linked to gtsA (relation type not given)
- Chitobiose is linked to gtsA (relation type not given)
- D-Glucose/D-Mannose is linked to gtsA (relation type not given)
- Adenosine/Inosine/Uridine is linked to the complex of MYE_03000 [bmpA] + MYE_02985 [nupC] + MYE_02995 [nupA] + MYE_02990 [nupB] (relation type not given)
- Biotin is linked to the complex of cbiQ + cbiO-1 + cbiO-2 (relation type not given)

## Genes
- potCD (MYE_03530): spermidine/putrescine ABC transporter permease protein and substrate-binding protein [K11070]
- potB (MYE_03535): spermidine/putrescine ABC transporter permease [K11071]
- potA (MYE_03540): spermidine/putrescine ABC transporter ATP-binding protein [K11072; EC 7.6.2.11]
- gtsA (MYE_02410): glycerol ABC transporter ATP-binding protein [K10112; EC 7.5.2.-]
- MYE_03000: putative sugar ABC transporter substrate-binding lipoprotein [K07335]
- MYE_02990: putative sugar ABC transporter permease [K23535]
- MYE_02985: putative sugar ABC transporter permease [K23536]
- MYE_02995: putative sugar ABC transporter ATP-binding protein [K23537]
- pstS (MYE_02685): phosphate ABC transporter substrate-binding protein [K02040]
- pstA (MYE_02680): phosphate ABC transporter permease [K02037, K02038]
- pstB (MYE_02675): phosphate ABC transporter ATP-binding protein [K02036; EC 7.3.2.1]
- MYE_03930: putative phosphonate ABC transporter substrate-binding lipoprotein [K02044]
- MYE_01940: ABC transporter, putative TPP-binding lipoprotein [K02044]
- MYE_01930: ABC transporter permease [K02042]
- phnE (MYE_03920): putative phosphate/phosphonate ABC transporter permease [K02042]
- MYE_01935: ABC transporter ATP-binding protein [K02041; EC 7.3.2.2]
- phnC (MYE_03925): putative phosphonate ABC transporter ATP-binding protein [K02041; EC 7.3.2.2]
- oppA (MYE_00460): oligopeptide ABC transporter substrate-binding lipoprotein [K15580]
- oppB (MYE_00440): oligopeptide ABC transporter permease protein [K15581]
- oppC (MYE_00445): oligopeptide ABC transporter permease protein [K15582]
- oppD (MYE_00450): oligopeptide ABC transporter ATP-binding protein [K15583]
- oppF (MYE_00455): oligopeptide ABC transporter ATP-binding protein [K10823]
- cbiQ (MYE_03365): putative cobalt ABC transporter permease [K16785]
- cbiO-1 (MYE_03375): putative cobalt transporter ATP-binding subunit [K16786; EC 7.-.-.-]
- cbiO-2 (MYE_03370): putative cobalt transporter ATP-binding subunit [K16787; EC 7.-.-.-]
